Fatty Acid Degradation in unclassified Roseburia (metagenomic species pangenome msp_1711)
Subsystem of Gut microbiome atlas model msp_1711, a genome-scale metabolic model of unclassified Roseburia (metagenomic species pangenome msp_1711). It holds 10 reactions.
The model file names no subsystems; reactions are grouped by the subsystem or pathway that their identifiers have in BiGG, VMH, KEGG or MetaCyc, so a group may be only a fragment of its pathway.

1. Acetyl-CoA:acetyl-CoA C-acetyltransferase (rxn00178), EC 2.3.1.16, 2.3.1.9
   CoA + Acetoacetyl-CoA → 2 Acetyl-CoA  (cytosol)

2. Butanoyl-CoA:oxygen 2-oxidoreductase (rxn00872), EC 1.3.3.6, 1.3.99.2, 1.3.99.3, 1.3.99.-
   Crotonyl-CoA + FADH2 → FAD + Butyryl-CoA  (cytosol)

3. Palmitoyl-CoA:oxygen 2-oxidoreductase (rxn00946), EC 1.3.3.6, 1.3.99.3, 1.3.99.13, 1.3.99.-
   FADH2 + (2E)-Hexadecenoyl-CoA → FAD + Palmitoyl-CoA  (cytosol)

4. Octanoyl-CoA:oxygen 2-oxidoreductase (rxn02679), EC 1.3.3.6, 1.3.99.3, 1.3.99.13, 1.3.99.-
   FADH2 + (2E)-Octenoyl-CoA → FAD + Octanoyl-CoA  (cytosol)

5. Lauroyl-CoA:(acceptor) 2,3-oxidoreductase (rxn02720), EC 1.3.3.6, 1.3.99.3, 1.3.99.13, 1.3.99.-
   FADH2 + (2E)-Dodecenoyl-CoA → FAD + Lauroyl-CoA  (cytosol)

6. Tetradecanoyl-CoA:(acceptor) 2,3-oxidoreductase (rxn02803), EC 1.3.3.6, 1.3.99.3, 1.3.99.13, 1.3.99.-
   FADH2 + (2E)-Tetradecenoyl-CoA → FAD + Myristoyl-CoA  (cytosol)

7. Hexanoyl-CoA:(acceptor) 2,3-oxidoreductase (rxn03251), EC 1.3.3.6, 1.3.99.2, 1.3.99.3, 1.3.99.13, 1.3.99.-
   FADH2 + (2E)-Hexenoyl-CoA → FAD + Hexanoyl-CoA  (cytosol)

8. Decanoyl-CoA:(acceptor) 2,3-oxidoreductase (rxn03253), EC 1.3.3.6, 1.3.99.3, 1.3.99.13, 1.3.99.-
   FADH2 + (2E)-Decenoyl-CoA → FAD + Decanoyl-CoA  (cytosol)

9. primary_alcohol:NAD+ oxidoreductase (rxn05871), EC 1.1.1.1, 1.1.1.71
   NADH + H+ + RCHO → NAD + 1-Alcohol  (cytosol)

10. Rubredoxin:NAD+ oxidoreductase (rxn06071), EC 1.18.1.1, 1.18.1.4
   NAD + Reduced rubredoxin ⇌ NADH + H+ + Oxidized rubredoxin  (cytosol)